Chlorophyll degradation in Panicum hallii var. hallii

Class: Porphyrin-containing compound metabolism. Proteins placed by automatic annotation (unreviewed entries).

Member: chlorophyllase (EC 3.1.1.14). Genes: GQ55_2G125300 (A0A2T7EP71)
  a chlorophyll + H2O = a chlorophyllide + phytol + H(+) [RHEA:19605]
Other members. Genes: GQ55_9G240500 (A0A2T7C6K7), GQ55_2G125400 (A0A2T7EP74)
